Organism: Arabidopsis thaliana
Source: MapMan bin assignment (PLAZA 5.0)

Genes assigned to this bin (3):
- AT1G09130 (ATP-dependent caseinolytic (Clp) protease/crotonase family protein)
- CLPR1 (CLP protease proteolytic subunit 1)
- CLPR4 (CLP protease R subunit 4)

MapMan bin: Protein homeostasis > proteolysis > serine-type peptidase activities > chloroplast Clp-type protease complex > non-proteolytic core component ClpR
Identifier: 19.4.2.9.2
Parent bin: Protein homeostasis > proteolysis > serine-type peptidase activities > chloroplast Clp-type protease complex
